One subsystem of EMBL GEMs Oceanobacillus limi IBRC M 10780, a genome-scale metabolic model of Oceanobacillus limi IBRC M 10780: 7 reactions and 2 genes.
The model file names no subsystems; reactions are grouped by the subsystem or pathway that their identifiers have in BiGG, VMH, KEGG or MetaCyc, so a group may be only a fragment of its pathway.

1. Allantoinase, EC 3.5.2.5
   Allantoin + H2O => Allantoate + H+  (cytosol)
   Genes: WP_090867537.1

2. Nitrate reductase (Menaquinol-8) (periplasm), EC 1.7.99.4
   Menaquinol 8 [cytosol] + Nitrate [periplasm] => Menaquinone 8 [cytosol] + H2O [periplasm] + Nitrite [periplasm]

3. Nitrite Reductase (Ubiquinole-8, periplasm)
   3 Ubiquinol-8 [cytosol] + 2 H+ [periplasm] + Nitrite [periplasm] => 3 Ubiquinone-8 [cytosol] + 2 H2O [periplasm] + Ammonium [periplasm]

4. Nitrite Reductase (Menaquinole-8, periplasm)
   3 Menaquinol 8 [cytosol] + 2 H+ [periplasm] + Nitrite [periplasm] => 3 Menaquinone 8 [cytosol] + 2 H2O [periplasm] + Ammonium [periplasm]

5. Nitric oxide dioxygenase, EC 1.14.12.17
   NADH + 2 Nitric oxide + 2 O2 => H+ + NAD+ + 2 Nitrate  (cytosol)
   Genes: WP_090871650.1

6. Nitric oxide dioxygenase, EC 1.14.12.17
   NADPH + 2 Nitric oxide + 2 O2 => H+ + NADP+ + 2 Nitrate  (cytosol)
   Genes: WP_090871650.1

7. Ureidoglycolate hydrolase, EC 3.5.3.19
   2 H+ + H2O + (-)-Ureidoglycolate => CO2 + Glyoxylate + 2 Ammonium  (cytosol)

Subsystem: Nitrogen metabolism